# Glutathione metabolism - Aquimarina rhodophyticola
KEGG pathway arho00480
Organism: Aquimarina rhodophyticola (Prokaryotes > Bacteria > Bacteroidota > Aquimarina)
Genes are placed on KEGG's reference pathway by orthology. The organism may not use every step.
Only part of this genome's gene assignments is listed here.
Class: Metabolism > Metabolism of other amino acids

Reactions
- Glutathione => Cys-Gly + L-Glutamate. Glutathione + H2O <=> Cys-Gly + L-Glutamate (R00494, EC 3.4.19.13). Catalysed by gamma-glutamyltranspeptidase / glutathione hydrolase: ggt (ACE939_08065).
- Glutathione + L-Amino acid => (5-L-Glutamyl)-L-amino acid + Cys-Gly. Glutathione + L-Amino acid <=> Cys-Gly + (5-L-Glutamyl)-L-amino acid (R01262, EC 2.3.2.2). Catalysed by gamma-glutamyltranspeptidase / glutathione hydrolase: ggt.
- R-S-Glutathione => R-S-Cysteinylglycine + L-Glutamate. R-S-Glutathione + H2O <=> R-S-Cysteinylglycine + L-Glutamate (R03916, EC 2.3.2.2). Catalysed by gamma-glutamyltranspeptidase / glutathione hydrolase: ggt.
